A KEGG organism pathway
Organism: Chryseobacterium salivictor (Prokaryotes > Bacteria > Bacteroidota > Chryseobacterium)
Genes are placed on KEGG's reference pathway by orthology. The organism may not use every step.
Only part of this genome's gene assignments is listed here.

## Reaction sequence 1
Step 1: D-Ribulose 5-phosphate <=> D-Arabinose 5-phosphate. D-Arabinose 5-phosphate <=> D-Ribulose 5-phosphate (R01530, EC 5.3.1.13). Catalysed by arabinose-5-phosphate isomerase: kdsD (NBC122_02282).
Step 2: D-Arabinose 5-phosphate => 3-Deoxy-D-manno-octulosonate 8-phosphate. 3-Deoxy-D-manno-octulosonate 8-phosphate + Orthophosphate <=> Phosphoenolpyruvate + D-Arabinose 5-phosphate + H2O (R03254, EC 2.5.1.55). Catalysed by 2-dehydro-3-deoxyphosphooctonate aldolase (KDO 8-P synthase): kdsA (NBC122_02408).
Step 3: 3-Deoxy-D-manno-octulosonate 8-phosphate => 3-Deoxy-D-manno-octulosonate. 3-Deoxy-D-manno-octulosonate 8-phosphate + H2O <=> 3-Deoxy-D-manno-octulosonate + Orthophosphate (R03350, EC 3.1.3.45). Catalysed by 3-deoxy-D-manno-octulosonate 8-phosphate phosphatase (KDO 8-P phosphatase): kdsC (NBC122_00913).
Step 4: 3-Deoxy-D-manno-octulosonate => CMP-3-deoxy-D-manno-octulosonate. CTP + 3-Deoxy-D-manno-octulosonate <=> Diphosphate + CMP-3-deoxy-D-manno-octulosonate (R03351, EC 2.7.7.38). Catalysed by 3-deoxy-manno-octulosonate cytidylyltransferase (CMP-KDO synthetase): kpsU (NBC122_02494).

## Reaction sequence 2
Step 1: D-Glucose 1-phosphate => dTDP-glucose. dTTP + D-Glucose 1-phosphate <=> Diphosphate + dTDP-glucose (R02328, EC 2.7.7.24). Catalysed by glucose-1-phosphate thymidylyltransferase: rmlA (NBC122_00342), cugP_1 (NBC122_00660).
Step 2: dTDP-glucose => dTDP-4-oxo-6-deoxy-D-glucose. dTDP-glucose <=> dTDP-4-oxo-6-deoxy-D-glucose + H2O (R06513, EC 4.2.1.46). Catalysed by dTDP-glucose 4,6-dehydratase: rfbB (NBC122_00344).
Step 3: dTDP-4-oxo-6-deoxy-D-glucose <=> dTDP-4-dehydro-beta-L-rhamnose (R06514, EC 5.1.3.13). Catalysed by dTDP-4-dehydrorhamnose 3,5-epimerase: rfbC (NBC122_00345).
Step 4: dTDP-4-dehydro-beta-L-rhamnose => dTDP-L-rhamnose. dTDP-L-rhamnose + NADP+ <=> dTDP-4-dehydro-beta-L-rhamnose + NADPH + H+ (R02777, EC 1.1.1.133). Catalysed by dTDP-4-dehydrorhamnose reductase: rmlD (NBC122_00682).

## Reaction sequence 3
Step 1: UDP-N-acetyl-alpha-D-glucosamine => UDP-2-acetamido-2,6-dideoxy-beta-L-arabino-hexos-4-ulose. UDP-N-acetyl-alpha-D-glucosamine <=> UDP-2-acetamido-2,6-dideoxy-beta-L-arabino-hexos-4-ulose + H2O (R09697, EC 4.2.1.115). Catalysed by UDP-N-acetylglucosamine 4,6-dehydratase: capD_1 (NBC122_00354), capD_2 (NBC122_02871).
Step 2: UDP-2-acetamido-2,6-dideoxy-beta-L-arabino-hexos-4-ulose <=> UDP-2-acetamido-2,6-dideoxy-beta-L-lyxo-4-hexulose (R12553, EC 1.1.1.367). Catalysed by UDP-2-acetamido-2,6-beta-L-arabino-hexul-4-ose reductase: wbjC_1 (NBC122_00352), wbjC_2 (NBC122_02873).
Step 3: UDP-2-acetamido-2,6-dideoxy-beta-L-lyxo-4-hexulose => UDP-2-acetamido-2,6-dideoxy-beta-L-talose. UDP-2-acetamido-2,6-dideoxy-beta-L-lyxo-4-hexulose + NADPH + H+ <=> UDP-2-acetamido-2,6-dideoxy-beta-L-talose + NADP+ (R12552, EC 1.1.1.367). Catalysed by UDP-2-acetamido-2,6-beta-L-arabino-hexul-4-ose reductase: wbjC_1, wbjC_2.
Step 4: UDP-2-acetamido-2,6-dideoxy-beta-L-talose <=> UDP-N-acetyl-beta-L-fucosamine (R10676, EC 5.1.3.28). Catalysed by UDP-N-acetyl-L-fucosamine synthase: wbpI_1 (NBC122_00351), wbpI_2 (NBC122_02874).

## Reaction sequence 4
Step 1: UDP-N-acetyl-alpha-D-glucosamine => UDP-N-acetyl-2-amino-2-deoxy-D-glucuronate. UDP-N-acetyl-alpha-D-glucosamine + 2 NAD+ + H2O <=> UDP-N-acetyl-2-amino-2-deoxy-D-glucuronate + 2 NADH + 2 H+ (R00421, EC 1.1.1.136). Catalysed by UDP-N-acetyl-D-glucosamine/UDP-N-acetyl-D-galactosamine dehydrogenase: wbpA (NBC122_02870).
Step 2: UDP-N-acetyl-2-amino-2-deoxy-D-glucuronate <=> UDP-N-acetyl-D-galactosaminuronic acid (R08706, EC 5.1.3.45). Catalysed by UDP-N-acetylglucosamine/UDP-N-acetyl-alpha-D-glucosaminouronate 4-epimerase: wbgU_2 (NBC122_02869).
Step 3: From the substrate of step 1: UDP-N-acetyl-alpha-D-glucosamine <=> UDP-N-acetyl-D-galactosamine (R00418, EC 5.1.3.7). Catalysed by UDP-N-acetylglucosamine/UDP-N-acetyl-alpha-D-glucosaminouronate 4-epimerase: wbgU_2.
Step 4: UDP-N-acetyl-D-galactosamine => UDP-N-acetyl-D-galactosaminuronic acid. UDP-N-acetyl-D-galactosamine + 2 NAD+ + H2O <=> UDP-N-acetyl-D-galactosaminuronic acid + 2 NADH + 2 H+ (R06894, EC 1.1.1.-). Catalysed by UDP-N-acetyl-D-glucosamine/UDP-N-acetyl-D-galactosamine dehydrogenase: wbpA.

## Reaction sequence 5 (genes listed for only part of it)
Step 1: UDP-N-acetyl-alpha-D-glucosamine => UDP-N-acetyl-2-amino-2-deoxy-D-glucuronate. Reaction R00421 (wbpA), as in step 1 of reaction sequence 4.
Step 2: UDP-N-acetyl-2-amino-2-deoxy-D-glucuronate => UDP-2-acetamido-2-deoxy-alpha-D-ribo-hex-3-uluronate. UDP-N-acetyl-2-amino-2-deoxy-D-glucuronate + NAD+ <=> UDP-2-acetamido-2-deoxy-alpha-D-ribo-hex-3-uluronate + NADH + H+ (R10140, EC 1.1.1.335). Catalysed by UDP-N-acetyl-2-amino-2-deoxyglucuronate dehydrogenase: iolW_1 (NBC122_00346).
Step 3: UDP-2-acetamido-2-deoxy-alpha-D-ribo-hex-3-uluronate => UDP-2-acetamido-3-amino-2,3-dideoxy-alpha-D-glucuronate. UDP-2-acetamido-2-deoxy-alpha-D-ribo-hex-3-uluronate + L-Glutamate <=> UDP-2-acetamido-3-amino-2,3-dideoxy-alpha-D-glucuronate + 2-Oxoglutarate (R10141, EC 2.6.1.98). Catalysed by UDP-2-acetamido-2-deoxy-ribo-hexuluronate aminotransferase: wbpE (NBC122_01911).
Step 4: UDP-2-acetamido-3-amino-2,3-dideoxy-alpha-D-glucuronate => UDP-2,3-diacetamido-2,3-dideoxy-alpha-D-glucuronate. Acetyl-CoA + UDP-2-acetamido-3-amino-2,3-dideoxy-alpha-D-glucuronate <=> CoA + UDP-2,3-diacetamido-2,3-dideoxy-alpha-D-glucuronate (R10100, EC 2.3.1.201). Catalysed by UDP-2-acetamido-3-amino-2,3-dideoxy-glucuronate N-acetyltransferase: fdtC (NBC122_01356).
Step 5: UDP-2,3-diacetamido-2,3-dideoxy-alpha-D-glucuronate => UDP-2,3-diacetamido-2,3-dideoxy-alpha-D-mannuronate. Reaction R09600.

## Further reactions
* UDP-glucose => UDP-glucuronate. UDP-glucose + H2O + 2 NAD+ <=> UDP-glucuronate + 2 NADH + 2 H+ (R00286, EC 1.1.1.22). Catalysed by UDPglucose 6-dehydrogenase: tuaD (NBC122_00638).
* UDP-N-acetyl-alpha-D-glucosamine <=> UDP-N-acetyl-D-mannosamine (R00420, EC 5.1.3.14). Catalysed by UDP-N-acetylglucosamine 2-epimerase (non-hydrolysing): wecB (NBC122_01547).
* D-Mannose 1-phosphate <=> GDP-mannose. GTP + D-Mannose 1-phosphate <=> Diphosphate + GDP-mannose (R00885, EC 2.7.7.13). Catalysed by mannose-1-phosphate guanylyltransferase: rfbM (NBC122_00960).

Name of this pathway: O-Antigen nucleotide sugar biosynthesis - Chryseobacterium salivictor
KEGG pathway csal00541
Class: Metabolism > Glycan biosynthesis and metabolism

## Modules complete in this genome
* CMP-KDO biosynthesis, ribulose-5P => CMP-KDO (M00063)
* dTDP-L-Rha biosynthesis, Glc-1P => dTDP-L-Rha (M00793)
* UDP-L-FucNAc biosynthesis, UDP-GlcNAc => UDP-L-FucNAc (M00923)
* UDP-GalNAcA biosynthesis, UDP-GlcNAc => UDP-GalNAcA (M01036)
